Glycerophospholipid metabolism in Hydrocarboniphaga effusa AP103

Class: Membrane lipid metabolism. Proteins placed by automatic annotation (unreviewed entries).

Member: glycerol-3-phosphate dehydrogenase [NAD(P)(+)] (EC 1.1.1.94); glycerol-3-phosphate dehydrogenase (NAD(+)) (EC 1.1.1.8). Genes: gpsA (WQQ_17210, I7ZI53)
  sn-glycerol 3-phosphate + NAD(+) = dihydroxyacetone phosphate + NADH + H(+) [RHEA:11092]
  sn-glycerol 3-phosphate + NADP(+) = dihydroxyacetone phosphate + NADPH + H(+) [RHEA:11096]
